DNA replication in Mizuhopecten yessoensis

Class: Genetic information processing. Proteins placed by automatic annotation (unreviewed entries).

Member: ribonucleoside-diphosphate reductase (EC 1.17.4.1). Genes: KP79_PYT12431 (A0A210QJQ1)
  a 2'-deoxyribonucleoside 5'-diphosphate + [thioredoxin]-disulfide + H2O = a ribonucleoside 5'-diphosphate + [thioredoxin]-dithiol [RHEA:23252]
